L-histidine degradation into L-glutamate in Mucilaginibacter rubeus

Class: Amino-acid degradation. Proteins placed by automatic annotation (unreviewed entries).

Sub-pathway: N-formimidoyl-L-glutamate from L-histidine
Step 1 of 3: histidine ammonia-lyase (EC 4.3.1.3). Genes: hutH (DEO27_023300, A0A5C1I7N2)
  L-histidine = trans-urocanate + NH4(+) [RHEA:21232]
Step 2 of 3: urocanate hydratase (EC 4.2.1.49). Genes: hutU (DEO27_023295, A0A5C1I655)
  4-imidazolone-5-propanoate = trans-urocanate + H2O [RHEA:13101]

Not placed at a step:
Other members. Genes: ftcD (DEO27_023285, A0A5C1I5V1)
